Organism: Nocardioides aurantiacus. Proteins placed by automatic annotation (unreviewed entries).

Other members. Genes: pafA (EDD33_1563, A0A3N2CT90)

Pathway: protein pupylation (protein modification) in Nocardioides aurantiacus.
